Organism: Methylosinus trichosporium OB3b. Proteins placed by automatic annotation (unreviewed entries).

Sub-pathway: isocitrate from oxaloacetate
Step 1 of 2: citrate synthase (unknown stereospecificity) (EC 2.3.3.16); citrate (Si)-synthase (EC 2.3.3.1). Genes: gltA (CQW49_04750, A0A2D2CX16)
  oxaloacetate + acetyl-CoA + H2O = citrate + CoA + H(+) [RHEA:16845]
Step 2 of 2: aconitate hydratase (EC 4.2.1.3); 2-methylisocitrate dehydratase (EC 4.2.1.99). Genes: acnA (CQW49_13135, A0A2D2D6C1)
  citrate = D-threo-isocitrate [RHEA:10336]
  (2S,3R)-3-hydroxybutane-1,2,3-tricarboxylate = 2-methyl-cis-aconitate + H2O [RHEA:17941]

Sub-pathway: succinate from succinyl-CoA (ligase route)
Step 1 of 1: succinate--CoA ligase (ADP-forming) (EC 6.2.1.5); succinate--CoA ligase (GDP-forming) (EC 6.2.1.4). Genes: sucD (CQW49_12225, A0A2D2D0N2), sucD (CQW49_16385, A0A2D2D2Q5)
  succinate + ATP + CoA = succinyl-CoA + ADP + phosphate [RHEA:17661]
  GTP + succinate + CoA = succinyl-CoA + GDP + phosphate [RHEA:22120]
Step 1 of 1: succinate--CoA ligase (ADP-forming) (EC 6.2.1.5); succinate--CoA ligase (GDP-forming) (EC 6.2.1.4); malate--CoA ligase (EC 6.2.1.9). Genes: sucC (CQW49_12220, A0A2D2D0Q2), sucC (CQW49_18950, A0A2D2D3Z1)
  succinate + ATP + CoA = succinyl-CoA + ADP + phosphate [RHEA:17661]
  GTP + succinate + CoA = succinyl-CoA + GDP + phosphate [RHEA:22120]
  (S)-malate + ATP + CoA = (S)-malyl-CoA + ADP + phosphate [RHEA:26193]

Sub-pathway: fumarate from succinate (eukaryal route)
Step 1 of 1: succinate dehydrogenase (EC 1.3.5.1). Genes: CQW49_10825 (A0A2D2CZZ8), CQW49_10810 (A0A2D2D052), CQW49_22875 (A0A2D2D795)
  a quinone + succinate = fumarate + a quinol [RHEA:40523]

Sub-pathway: (S)-malate from fumarate
Step 1 of 1: fumarate hydratase (EC 4.2.1.2). Genes: fumC (CQW49_13245, A0A2D2D166)
  (S)-malate = fumarate + H2O [RHEA:12460]

Not placed at a step:
Other members. Genes: sdhD (CQW49_10805, A0A2D2CZX3), sdhD (CQW49_22885, A0A2D2D722)

Pathway: tricarboxylic acid cycle (carbohydrate metabolism) in Methylosinus trichosporium OB3b.
